Drought escape (DE) via ABA-independent pathway

Organism: Panicum hallii ("FIL2")
Source: Plant Reactome R-PHA-9928946

Inferred computationally, by protein orthology, from the curated rice pathway; names of forms and residue numbers follow that pathway's proteins.

Parent pathway: Mild drought

Steps (the source gives no order; links and order are inferred where one step's product is used by another):

Reaction 1: Expression of ELF3 (ABA-independent)
Outputs: GQ55_5G274900
Location: nucleoplasm
Followed by: step 2

Reaction 2: Expression of PRR37 (ABA-independent)
Outputs: GQ55_2G086000
Location: nucleoplasm
Inhibited by: GQ55_5G274900 | Mild drought [cytosol]
Followed by: step 5, step 6

Reaction 3: Expression of MADS50 (ABA-independent)
Outputs: GQ55_9G636000
Location: nucleoplasm
Followed by: step 5, step 6

Reaction 4: Expression of OsGI (ABA-independent)
Outputs: GQ55_5G504000
Location: nucleoplasm
Positive regulators: Mild drought [cytosol]
Followed by: step 5, step 6

Reaction 5: Expression of Ehd1 (ABA-independent)
Outputs: GQ55_9G223300
Location: nucleoplasm
Positive regulators: GQ55_9G636000 | GQ55_5G504000
Inhibited by: GQ55_2G086000
Followed by: step 8

Reaction 6: Expression of Hd1 (ABA-independent)
Outputs: GQ55_4G197100
Location: nucleoplasm
Positive regulators: GQ55_2G086000
Inhibited by: GQ55_9G636000 | GQ55_5G504000
Followed by: step 8

Reaction 7: Expression of Ghd7 (ABA-independent)
Outputs: GQ55_7G017000
Location: nucleoplasm
Followed by: step 8

Reaction 8: Expression of florigens (ABA-independent)
Outputs: Homologues of Hd3a
Location: nucleoplasm
Positive regulators: GQ55_9G223300
Inhibited by: GQ55_7G017000 | GQ55_4G197100
Where:
  Homologues of Hd3a = any of GQ55_4G332500, GQ55_4G281300

Participating genes (9): GQ55_2G086000, GQ55_4G197100, GQ55_4G281300, GQ55_4G332500, GQ55_5G274900, GQ55_5G504000, GQ55_7G017000, GQ55_9G223300, GQ55_9G636000